Pathway: Xylene degradation - Methylocaldum marinum
KEGG pathway mmai00622
Organism: Methylocaldum marinum (Prokaryotes > Bacteria > other Gammaproteobacteria > Methylocaldum)
Projected from a reference pathway through KEGG orthologs, so not all of it need apply to this organism.
Class: Metabolism > Xenobiotics biodegradation and metabolism

Reactions
- 4-Methylcatechol => 2-Hydroxy-5-methyl-cis,cis-muconic semialdehyde. 4-Methylcatechol + Oxygen <=> 2-Hydroxy-5-methyl-cis,cis-muconic semialdehyde (R05295, EC 1.13.11.2). Catalysed by catechol 2,3-dioxygenase: sS8_2508.
- 2-Hydroxy-5-methyl-cis,cis-muconic semialdehyde => 2-Hydroxy-5-methyl-cis,cis-muconate. 2-Hydroxy-5-methyl-cis,cis-muconic semialdehyde + NAD+ + H2O <=> 2-Hydroxy-5-methyl-cis,cis-muconate + NADH + H+ (R05353, EC 1.2.1.85). Catalysed by aminomuconate-semialdehyde/2-hydroxymuconate-6-semialdehyde dehydrogenase: sS8_3506.
- 2-Hydroxy-5-methyl-cis,cis-muconate <=> 2-Oxo-5-methyl-cis-muconate (R05389, EC 5.3.2.6). Catalysed by 4-oxalocrotonate tautomerase: sS8_0252.
- 2,3-Dihydroxytoluene => 2-Hydroxy-6-keto-2,4-heptadienoate. 2,3-Dihydroxytoluene + Oxygen <=> 2-Hydroxy-6-keto-2,4-heptadienoate (R04089, EC 1.13.11.2). Catalysed by catechol 2,3-dioxygenase: sS8_2508.
